Pathway: levorphanol pharmacodynamics pathway
Species: Heterocephalus glaber
Database: Rat Genome Database Pathway Ontology annotations
Description: The pathway of levorphanol-target interaction and of the biochemical or physiological responses to drug. The drug acts primarily as a mu-receptor agonist, but it can be an agonist or antagonist for several other receptors. Genetic variations can cause differences in the response of the organism to the drug.
Identifier: PW:0002556
Parent terms: is a levorphanol drug pathway
Evidence codes: ISO sequence orthology

Genes annotated directly: ISO from SMPDB (29):
- Adra1a (adrenoceptor alpha 1A)
- Atp1a1 (ATPase Na+/K+ transporting subunit alpha 1)
- Atp1a3 (ATPase Na+/K+ transporting subunit alpha 3)
- Atp1b1 (ATPase Na+/K+ transporting subunit beta 1)
- Atp1b2 (ATPase Na+/K+ transporting subunit beta 2)
- Atp1b3 (ATPase Na+/K+ transporting subunit beta 3)
- Atp1b4 (ATPase Na+/K+ transporting family member beta 4)
- Cacna1a (calcium voltage-gated channel subunit alpha1 A)
- Cacna2d2 (calcium voltage-gated channel auxiliary subunit alpha2delta 2)
- Cacnb1 (calcium voltage-gated channel auxiliary subunit beta 1)
- Chrna4 (cholinergic receptor nicotinic alpha 4 subunit)
- Chrnb2 (cholinergic receptor nicotinic beta 2 subunit)
- Drd1 (dopamine receptor D1)
- Fxyd2 (FXYD domain containing ion transport regulator 2)
- Grin1 (glutamate ionotropic receptor NMDA type subunit 1)
- Grin2a (glutamate ionotropic receptor NMDA type subunit 2A)
- Grin3a (glutamate ionotropic receptor NMDA type subunit 3A)
- Htr1a (5-hydroxytryptamine receptor 1A)
- Kcnd2 (potassium voltage-gated channel subfamily D member 2)
- Kcnip2 (potassium voltage-gated channel interacting protein 2)
- LOC101721060 (sodium/potassium-transporting ATPase subunit alpha-4)
- Oprm1 (opioid receptor mu 1)
- Pcsk2 (proprotein convertase subtilisin/kexin type 2)
- Pomc (proopiomelanocortin)
- Scn10a (sodium voltage-gated channel alpha subunit 10)
- Scn1b (sodium voltage-gated channel beta subunit 1)
- Slc6a2 (solute carrier family 6 member 2)
- Slc6a3 (solute carrier family 6 member 3)
- Slc6a4 (solute carrier family 6 member 4)
